# RNA processing > organelle machinery > pre-mRNA splicing > mitochondrial RNA splicing > splicing factor (CFM9)

Organism: Punica granatum
Source: MapMan bin assignment (PLAZA 5.0)

Genes assigned to this bin (1):
- PGR142G3896

Identifier: 16.11.4.2.7
Parent bin: RNA processing > organelle machinery > pre-mRNA splicing > mitochondrial RNA splicing
